Organism: Vigna angularis
Source: PlantRegMap
Method: promoter scan with the factor's binding motif, no further support

Genes with the motif in their promoter (209):
Vang0156s00550, Vang02g13190, Vang06g16190, Vang06g21760, Vang08g04120, Vang0509s00050, Vang0256s00220, Vang11g13040, Vang0387s00150, Vang0017s00430, Vang0156s00400, Vang0063ss00860, Vang0002ss00920, Vang03g05450, Vang09g00170, Vang11g12200, Vang0064ss00720, Vang11g17300, Vang03g07310, Vang0027ss00290, Vang0535s00150, Vang01g04350, Vang03g15230, Vang0022ss00880, Vang04g17860,
Vang06g05090, Vang0744s00010, Vang0022ss00090, Vang07g06390, Vang0069ss02200, Vang0522s00090, Vang0143s00240, Vang08g01490, Vang11g13730, Vang1037s00010, Vang03g01620, Vang0149s00280, Vang0022ss01240, Vang0021ss02100, Vang04g04390, Vang04g00530, Vang0137s00280, Vang04g01110, Vang06g24850, Vang0408s00200, Vang2017s00010, Vang0874s00010, Vang02g11250, Vang05g00770, Vang03g14350,
Vang0063ss00420, Vang0364s00110, Vang0571s00040, Vang10g05300, Vang0552s00060, Vang10g06510, Vang01g14500, Vang04g03000, Vang09g00980, Vang11g10070, Vang0069ss01310, Vang06g14930, Vang05g10160, Vang0183s00130, Vang05g09590, Vang07g02280, Vang0021ss01680, Vang0910s00030, Vang06g24470, Vang06g17400, Vang0057ss02150, Vang09g00710, Vang06g25230, Vang0010ss02700, Vang02g09040,
Vang04g11750, Vang11g08770, Vang04g11130, Vang0206s00340, Vang04g03940, Vang01g10420, Vang0062ss00750, Vang03g10300, Vang0256s00150, Vang0010ss00080, Vang0103s00330, Vang01g02300, Vang07g03350, Vang04g16880, Vang0032ss00710, Vang06g04990, Vang0189s00070, Vang01g05610, Vang0103s00010, Vang02g06510, Vang05g00310, Vang0295s00120, Vang03g01120, Vang02g12990, Vang06g11320,
Vang0174s00160, Vang0022ss02120, Vang11g01320, Vang01g05740, Vang0164s00050, Vang0723s00020, Vang11g07260, Vang04g00960, Vang04g06510, Vang04g05500, Vang07g02120, Vang11g00780, Vang0278s00040, Vang05g04010, Vang01g07950, Vang09g03920, Vang0173s00240, Vang01g13460, Vang0053ss00030, Vang0121s00520, Vang01g16410, Vang11g17200, Vang0775s00010, Vang0589s00050, Vang0002ss00500,
Vang1210s00010, Vang0021ss00290, Vang0238s00020, Vang0070s00150, Vang02g07550, Vang01g15930, Vang0076s00150, Vang0057ss00840, Vang06g24980, Vang01g00250, Vang09g05330, Vang06g15890, Vang06g00930, Vang0041s00030, Vang0005s01470, Vang0148s00210, Vang11g08010, Vang06g04940, Vang04g04010, Vang02g01320, Vang0022ss04710, Vang0586s00020, Vang06g11220, Vang0190s00060, Vang06g22910,
Vang04g07680, Vang06g09360, Vang05g07720, Vang02g09230, Vang0263s00100, Vang08g06930, Vang01g09990, Vang0033ss00840, Vang0062ss00330, Vang08g01980, Vang01g03600, Vang02g08680, Vang0070s00390, Vang02g15240, Vang02g03190, Vang03g16040, Vang02g15140, Vang0535s00080, Vang02g07840, Vang10g05430, Vang06g17220, Vang01g17640, Vang0322s00060, Vang0380s00190, Vang04g09040,
Vang0051s00540, Vang0039ss00160, Vang0775s00070, Vang11g02660, Vang0057ss01550, Vang0447s00120, Vang0026ss00030, Vang11g04810, Vang01g10790, Vang01g03940, Vang11g14020, Vang0174s00260, Vang06g24930, Vang01g13270, Vang10g00930, Vang0755s00020, Vang04g12230, Vang03g13250, Vang0607s00020, Vang0082s00040, Vang0206s00280, Vang06g07920, Vang0033ss01220, Vang08g01780, Vang0071ss00340,
Vang06g01740, Vang0570s00100, Vang0041ss00010, Vang10g02090, Vang1318s00010, Vang03g13860, Vang0057ss00140, Vang10g01680, Vang0174s00360

Regulon: Vang0005s00190 targets
